EMBL GEMs Polaribacter atrinae KACC 17473: Starch metabolism
Organism: Polaribacter atrinae KACC 17473
3 reactions and 2 genes.
The model file names no subsystems; reactions are grouped by the subsystem or pathway that their identifiers have in BiGG, VMH, KEGG or MetaCyc, so a group may be only a fragment of its pathway.

1. Starch hydrolysis by alpha-1,4-amylase and alpha-1,6 pullulanase (AMYe)
   499 H2O + Starch n=1200 repeat units (300 repeat units amylose, 900 repeat units amylopectin, corresponds to potatoe starch) → 100 D-Glucose + 100 Maltose + 300 Maltotriose  (extracellular space)
   Genes: WP_068448296.1 and WP_082864277.1

2. Amylose hydrolysis by alpha-1,4-amylase (AMYLe)
   199 H2O + Amylose (n=300 repeat units, alpha-1,4-glc) → 100 D-Glucose + 100 Maltose  (extracellular space)
   Genes: WP_068448296.1

3. Pullulane hydrolysis by alpha-1,6 pullulanase and ? (PULLe)
   399 H2O + Pullulan (n=1200 repeat units, alpha-1,4 and alph-1,6 bounds) → 400 Maltotriose  (extracellular space)
   Genes: WP_082864277.1

Genes: WP_068448296.1, WP_082864277.1